# Amino acid metabolism > biosynthesis > pyruvate family > pyruvate-derived amino acids > leucine

Organism: Brassica oleracea
Source: MapMan bin assignment (PLAZA 5.0)

Amino acid metabolism > biosynthesis > pyruvate family > pyruvate-derived amino acids > leucine > 2-isopropylmalate synthase (2):
- BolC5t30378H
- BolC8t51885H

Amino acid metabolism > biosynthesis > pyruvate family > pyruvate-derived amino acids > leucine > isopropylmalate isomerase heterodimer (5):
- BolC4t25824H
- BolC4t22054H
- BolC8t47666H
- BolC3t15222H
- BolC4t22055H

Amino acid metabolism > biosynthesis > pyruvate family > pyruvate-derived amino acids > leucine > 3-isopropylmalate dehydrogenase (5):
BolC6t40408H BolC2t09728H BolC2t09729H BolC2t06605H BolC2t09727H

Identifier: 4.1.3.2.5
Parent bin: Amino acid metabolism > biosynthesis > pyruvate family > pyruvate-derived amino acids
Child terms with annotated genes: Amino acid metabolism > biosynthesis > pyruvate family > pyruvate-derived amino acids > leucine > 2-isopropylmalate synthase (2); Amino acid metabolism > biosynthesis > pyruvate family > pyruvate-derived amino acids > leucine > isopropylmalate isomerase heterodimer (5); Amino acid metabolism > biosynthesis > pyruvate family > pyruvate-derived amino acids > leucine > 3-isopropylmalate dehydrogenase (5)
